EMBL GEMs Caldisericum exile AZM16c01: Cell Envelope Biosynthesis
Organism: Caldisericum exile AZM16c01
86 reactions and 28 genes.
The model file names no subsystems; reactions are grouped by the subsystem or pathway that their identifiers have in BiGG, VMH, KEGG or MetaCyc, so a group may be only a fragment of its pathway.

1. 3-oxoacyl-[acyl-carrier-protein] reductase (n-C4:0) (3OAR40), EC 1.1.1.100
   Acetoacetyl-ACP + H+ + Nicotinamide adenine dinucleotide phosphate - reduced <=> (3R)-3-Hydroxyacyl-[acyl-carrier protein] + Nicotinamide adenine dinucleotide phosphate  (cytosol)
   Genes: WP_041726218.1

2. 3-hydroxyacyl-[acyl-carrier-protein] dehydratase (n-C4:0) (3HAD40), EC 4.2.1.58
   (3R)-3-Hydroxyacyl-[acyl-carrier protein] => But-2-enoyl-[acyl-carrier protein] + H2O  (cytosol)
   Genes: WP_014452712.1 or WP_014453324.1

3. Enoyl-[acyl-carrier-protein] reductase (NADH) (n-C4:0) (EAR40x), EC 2.3.1.-
   But-2-enoyl-[acyl-carrier protein] + H+ + Nicotinamide adenine dinucleotide - reduced => Butyryl-ACP (n-C4:0ACP) + Nicotinamide adenine dinucleotide  (cytosol)

4. 3-oxoacyl-[acyl-carrier-protein] synthase (n-C6:0) (3OAS60), EC 2.3.1.86
   Butyryl-ACP (n-C4:0ACP) + H+ + Malonyl-[acyl-carrier protein] => 3-Oxohexanoyl-[acyl-carrier protein] + Acyl carrier protein + CO2  (cytosol)
   Genes: WP_014452713.1 or WP_014452717.1

5. 3-oxoacyl-[acyl-carrier-protein] reductase (n-C6:0) (3OAR60), EC 2.3.1.86
   3-Oxohexanoyl-[acyl-carrier protein] + H+ + Nicotinamide adenine dinucleotide phosphate - reduced <=> (R)-3-Hydroxyhexanoyl-[acyl-carrier protein] + Nicotinamide adenine dinucleotide phosphate  (cytosol)
   Genes: WP_041726218.1

6. 3-hydroxyacyl-[acyl-carrier-protein] dehydratase (n-C6:0) (3HAD60), EC 4.2.1.59
   (R)-3-Hydroxyhexanoyl-[acyl-carrier protein] => H2O + Trans-Hex-2-enoyl-[acyl-carrier protein]  (cytosol)
   Genes: WP_014452712.1 or WP_014453324.1

7. Enoyl-[acyl-carrier-protein] reductase (NADH) (n-C6:0) (EAR60x), EC 2.3.1.-
   H+ + Nicotinamide adenine dinucleotide - reduced + Trans-Hex-2-enoyl-[acyl-carrier protein] => Hexanoyl-ACP (n-C6:0ACP) + Nicotinamide adenine dinucleotide  (cytosol)

8. 3-oxoacyl-[acyl-carrier-protein] synthase (n-C8:0) (3OAS80), EC 2.3.1.86
   H+ + Hexanoyl-ACP (n-C6:0ACP) + Malonyl-[acyl-carrier protein] => 3-Oxooctanoyl-[acyl-carrier protein] + Acyl carrier protein + CO2  (cytosol)
   Genes: WP_014452713.1 or WP_014452717.1

9. 3-oxoacyl-[acyl-carrier-protein] reductase (n-C8:0) (3OAR80), EC 2.3.1.86
   3-Oxooctanoyl-[acyl-carrier protein] + H+ + Nicotinamide adenine dinucleotide phosphate - reduced <=> (R)-3-Hydroxyoctanoyl-[acyl-carrier protein] + Nicotinamide adenine dinucleotide phosphate  (cytosol)
   Genes: WP_041726218.1

10. 3-hydroxyacyl-[acyl-carrier-protein] dehydratase (n-C8:0) (3HAD80), EC 4.2.1.59
   (R)-3-Hydroxyoctanoyl-[acyl-carrier protein] => H2O + Trans-Oct-2-enoyl-[acyl-carrier protein]  (cytosol)
   Genes: WP_014452712.1 or WP_014453324.1

11. Enoyl-[acyl-carrier-protein] reductase (NADH) (n-C8:0) (EAR80x), EC 2.3.1.-
   H+ + Nicotinamide adenine dinucleotide - reduced + Trans-Oct-2-enoyl-[acyl-carrier protein] => Nicotinamide adenine dinucleotide + Octanoyl-ACP (n-C8:0ACP)  (cytosol)

12. 3-oxoacyl-[acyl-carrier-protein] synthase (n-C10:0) (3OAS100), EC 2.3.1.86
   H+ + Malonyl-[acyl-carrier protein] + Octanoyl-ACP (n-C8:0ACP) => 3-Oxodecanoyl-[acyl-carrier protein] + Acyl carrier protein + CO2  (cytosol)
   Genes: WP_014452713.1 or WP_014452717.1

13. 3-oxoacyl-[acyl-carrier-protein] reductase (n-C10:0) (3OAR100), EC 2.3.1.86
   3-Oxodecanoyl-[acyl-carrier protein] + H+ + Nicotinamide adenine dinucleotide phosphate - reduced <=> (R)-3-Hydroxydecanoyl-[acyl-carrier protein] + Nicotinamide adenine dinucleotide phosphate  (cytosol)
   Genes: WP_041726218.1

14. 3-hydroxyacyl-[acyl-carrier-protein] dehydratase (n-C10:0) (3HAD100), EC 4.2.1.59
   (R)-3-Hydroxydecanoyl-[acyl-carrier protein] => H2O + Trans-Dec-2-enoyl-[acyl-carrier protein]  (cytosol)
   Genes: WP_014452712.1 or WP_014453324.1

15. Trans-2-decenoyl-ACP isomerase (T2DECAI)
   Trans-Dec-2-enoyl-[acyl-carrier protein] <=> Cis-dec-3-enoyl-[acyl-carrier protein] (n-C10:1)  (cytosol)
   Genes: WP_014453324.1

16. 3-oxoacyl-[acyl-carrier-protein] synthase (n-C12:1) (3OAS121), EC 2.3.1.41
   Cis-dec-3-enoyl-[acyl-carrier protein] (n-C10:1) + H+ + Malonyl-[acyl-carrier protein] => 3-oxo-cis-dodec-5-enoyl-[acyl-carrier protein] + Acyl carrier protein + CO2  (cytosol)
   Genes: WP_014452713.1 or WP_014452717.1

17. 3-oxoacyl-[acyl-carrier-protein] reductase (n-C12:1) (3OAR121), EC 1.1.1.100
   3-oxo-cis-dodec-5-enoyl-[acyl-carrier protein] + H+ + Nicotinamide adenine dinucleotide phosphate - reduced => (R)-3-hydroxy-cis-dodec-5-enoyl-[acyl-carrier protein] + Nicotinamide adenine dinucleotide phosphate  (cytosol)
   Genes: WP_041726218.1

18. 3-hydroxyacyl-[acyl-carrier-protein] dehydratase (n-C12:1) (3HAD121), EC 4.2.1.61
   (R)-3-hydroxy-cis-dodec-5-enoyl-[acyl-carrier protein] => H2O + Trans-3-cis-5-dodecenoyl-[acyl-carrier protein]  (cytosol)
   Genes: WP_014452712.1 or WP_014453324.1

19. Enoyl-[acyl-carrier-protein] reductase (NADH) (n-C12:1) (EAR121x), EC 1.3.1.9
   H+ + Nicotinamide adenine dinucleotide - reduced + Trans-3-cis-5-dodecenoyl-[acyl-carrier protein] => Cis-dodec-5-enoyl-[acyl-carrier protein] (n-C12:1) + Nicotinamide adenine dinucleotide  (cytosol)

20. 3-oxoacyl-[acyl-carrier-protein] synthase (n-C14:1) (3OAS141), EC 2.3.1.41
   Cis-dodec-5-enoyl-[acyl-carrier protein] (n-C12:1) + H+ + Malonyl-[acyl-carrier protein] => 3-oxo-cis-myristol-7-eoyl-[acyl-carrier protein] + Acyl carrier protein + CO2  (cytosol)
   Genes: WP_014452713.1 or WP_014452717.1

21. 3-oxoacyl-[acyl-carrier-protein] reductase (n-C14:1) (3OAR141), EC 1.1.1.100
   3-oxo-cis-myristol-7-eoyl-[acyl-carrier protein] + H+ + Nicotinamide adenine dinucleotide phosphate - reduced => (R)-3-hydroxy-cis-myristol-7-eoyl-[acyl-carrier protein] + Nicotinamide adenine dinucleotide phosphate  (cytosol)
   Genes: WP_041726218.1

22. 3-hydroxyacyl-[acyl-carrier-protein] dehydratase (n-C14:1) (3HAD141), EC 4.2.1.61
   (R)-3-hydroxy-cis-myristol-7-eoyl-[acyl-carrier protein] => H2O + Trans-3-cis-7-myristoleoyl-[acyl-carrier protein]  (cytosol)
   Genes: WP_014452712.1 or WP_014453324.1

23. Enoyl-[acyl-carrier-protein] reductase (NADH) (n-C14:1) (EAR141x), EC 1.3.1.9
   H+ + Nicotinamide adenine dinucleotide - reduced + Trans-3-cis-7-myristoleoyl-[acyl-carrier protein] => Nicotinamide adenine dinucleotide + Cis-tetradec-7-enoyl-[acyl-carrier protein] (n-C14:1)  (cytosol)

24. 3-oxoacyl-[acyl-carrier-protein] synthase (n-C16:1) (3OAS161), EC 2.3.1.41
   H+ + Malonyl-[acyl-carrier protein] + Cis-tetradec-7-enoyl-[acyl-carrier protein] (n-C14:1) => 3-oxo-cis-palm-9-eoyl-[acyl-carrier protein] + Acyl carrier protein + CO2  (cytosol)
   Genes: WP_014452713.1 or WP_014452717.1

25. 3-oxoacyl-[acyl-carrier-protein] reductase (n-C16:1) (3OAR161), EC 1.1.1.100
   3-oxo-cis-palm-9-eoyl-[acyl-carrier protein] + H+ + Nicotinamide adenine dinucleotide phosphate - reduced => (R)-3-hydroxy-cis-palm-9-eoyl-[acyl-carrier protein] + Nicotinamide adenine dinucleotide phosphate  (cytosol)
   Genes: WP_041726218.1

26. 3-hydroxyacyl-[acyl-carrier-protein] dehydratase (n-C16:1) (3HAD161), EC 4.2.1.61
   (R)-3-hydroxy-cis-palm-9-eoyl-[acyl-carrier protein] => H2O + Trans-3-cis-9-palmitoleoyl-[acyl-carrier protein]  (cytosol)
   Genes: WP_014452712.1 or WP_014453324.1

27. Enoyl-[acyl-carrier-protein] reductase (NADH) (n-C16:1) (EAR161x), EC 1.3.1.9
   H+ + Nicotinamide adenine dinucleotide - reduced + Trans-3-cis-9-palmitoleoyl-[acyl-carrier protein] => Cis-hexadec-9-enoyl-[acyl-carrier protein] (n-C16:1) + Nicotinamide adenine dinucleotide  (cytosol)

28. 3-oxoacyl-[acyl-carrier-protein] synthase (n-C18:1) (3OAS181), EC 2.3.1.179
   H+ + Cis-hexadec-9-enoyl-[acyl-carrier protein] (n-C16:1) + Malonyl-[acyl-carrier protein] => 3-oxo-cis-vacc-11-enoyl-[acyl-carrier protein] + Acyl carrier protein + CO2  (cytosol)
   Genes: WP_014452713.1 or WP_014452717.1

29. 3-oxoacyl-[acyl-carrier-protein] reductase (n-C18:1) (3OAR181), EC 1.1.1.100
   3-oxo-cis-vacc-11-enoyl-[acyl-carrier protein] + H+ + Nicotinamide adenine dinucleotide phosphate - reduced => (R)-3-hydroxy-cis-vacc-11-enoyl-[acyl-carrier protein] + Nicotinamide adenine dinucleotide phosphate  (cytosol)
   Genes: WP_041726218.1

30. 3-hydroxyacyl-[acyl-carrier-protein] dehydratase (n-C18:1) (3HAD181), EC 4.2.1.61
   (R)-3-hydroxy-cis-vacc-11-enoyl-[acyl-carrier protein] => H2O + Trans-3-cis-11-vacceoyl-[acyl-carrier protein]  (cytosol)
   Genes: WP_014452712.1 or WP_014453324.1

31. Enoyl-[acyl-carrier-protein] reductase (NADH) (n-C18:1) (EAR181x), EC 1.3.1.9
   H+ + Nicotinamide adenine dinucleotide - reduced + Trans-3-cis-11-vacceoyl-[acyl-carrier protein] => Nicotinamide adenine dinucleotide + Cis-octadec-11-enoyl-[acyl-carrier protein] (n-C18:1)  (cytosol)

32. Acyl-[acyl-carrier-protein] synthetase (n-C14:0) (AACPS1), EC 6.2.1.20
   Acyl carrier protein + ATP + Tetradecanoate (n-C14:0) => AMP + Myristoyl-ACP (n-C14:0ACP) + Diphosphate  (cytosol)

33. 3-oxoacyl-[acyl-carrier-protein] synthase (n-C16:0) (3OAS160), EC 2.3.1.86
   H+ + Malonyl-[acyl-carrier protein] + Myristoyl-ACP (n-C14:0ACP) => 3-Oxohexadecanoyl-[acyl-carrier protein] + Acyl carrier protein + CO2  (cytosol)
   Genes: WP_014452713.1 or WP_014452717.1

34. 3-oxoacyl-[acyl-carrier-protein] reductase (n-C16:0) (3OAR160), EC 2.3.1.86
   3-Oxohexadecanoyl-[acyl-carrier protein] + H+ + Nicotinamide adenine dinucleotide phosphate - reduced <=> R-3-hydroxypalmitoyl-[acyl-carrier protein] + Nicotinamide adenine dinucleotide phosphate  (cytosol)
   Genes: WP_041726218.1

35. 3-hydroxyacyl-[acyl-carrier-protein] dehydratase (n-C16:0) (3HAD160), EC 4.2.1.59
   R-3-hydroxypalmitoyl-[acyl-carrier protein] => H2O + Trans-Hexadec-2-enoyl-[acyl-carrier protein]  (cytosol)
   Genes: WP_014452712.1 or WP_014453324.1

36. Enoyl-[acyl-carrier-protein] reductase (NADH) (n-C16:0) (EAR160x), EC 1.3.1.9
   H+ + Nicotinamide adenine dinucleotide - reduced + Trans-Hexadec-2-enoyl-[acyl-carrier protein] => Nicotinamide adenine dinucleotide + Palmitoyl-ACP (n-C16:0ACP)  (cytosol)

37. 3-oxoacyl-[acyl-carrier-protein] synthase (n-C18:0) (3OAS180), EC 2.3.1.41
   H+ + Malonyl-[acyl-carrier protein] + Palmitoyl-ACP (n-C16:0ACP) => 3-Oxooctadecanoyl-[acyl-carrier protein] + Acyl carrier protein + CO2  (cytosol)
   Genes: WP_014452713.1 or WP_014452717.1

38. 3-oxoacyl-[acyl-carrier-protein] reductase (n-C18:0) (3OAR180), EC 1.1.1.100
   3-Oxooctadecanoyl-[acyl-carrier protein] + H+ + Nicotinamide adenine dinucleotide phosphate - reduced <=> (R)-3-Hydroxyoctadecanoyl-[acyl-carrier protein] + Nicotinamide adenine dinucleotide phosphate  (cytosol)
   Genes: WP_041726218.1

39. 3-hydroxyacyl-[acyl-carrier-protein] dehydratase (n-C18:0) (3HAD180), EC 4.2.1.61
   (R)-3-Hydroxyoctadecanoyl-[acyl-carrier protein] => H2O + Trans-octadec-2-enoyl-[acyl-carrier protein]  (cytosol)
   Genes: WP_014452712.1 or WP_014453324.1

40. Enoyl-[acyl-carrier-protein] reductase (NADH) (n-C18:0) (EAR180x), EC 1.3.1.9
   H+ + Nicotinamide adenine dinucleotide - reduced + Trans-octadec-2-enoyl-[acyl-carrier protein] => Nicotinamide adenine dinucleotide + Octadecanoyl-ACP (n-C18:0ACP)  (cytosol)

41. Acyl-[acyl-carrier-protein] synthetase  (n-C16:0) (AACPS3), EC 6.2.1.20
   Acyl carrier protein + ATP + Hexadecanoate (n-C16:0) => AMP + Palmitoyl-ACP (n-C16:0ACP) + Diphosphate  (cytosol)

42. Acyl-[acyl-carrier-protein] synthetase  (n-C16:1) (AACPS4)
   Acyl carrier protein + ATP + Hexadecenoate (n-C16:1) => AMP + Cis-hexadec-9-enoyl-[acyl-carrier protein] (n-C16:1) + Diphosphate  (cytosol)

43. Acyl-[acyl-carrier-protein] synthetase  (n-C18:1) (AACPS5)
   Acyl carrier protein + ATP + Octadecenoate (n-C18:1) => AMP + Cis-octadec-11-enoyl-[acyl-carrier protein] (n-C18:1) + Diphosphate  (cytosol)

44. Acyl-[acyl-carrier-protein] synthetase  (n-C18:0) (AACPS6), EC 6.2.1.20
   Acyl carrier protein + ATP + Octadecanoate (n-C18:0) => AMP + Octadecanoyl-ACP (n-C18:0ACP) + Diphosphate  (cytosol)

45. Acyl-[acyl-carrier-protein] synthetase  (n-C12:0) (AACPS7), EC 6.2.1.
   Acyl carrier protein + ATP + Dodecanoate (n-C12:0) => AMP + Dodecanoyl-ACP (n-C12:0ACP) + Diphosphate  (cytosol)

46. 3-oxoacyl-[acyl-carrier-protein] synthase (n-C14:0) (3OAS140), EC 2.3.1.86
   Dodecanoyl-ACP (n-C12:0ACP) + H+ + Malonyl-[acyl-carrier protein] => 3-Oxotetradecanoyl-[acyl-carrier protein] + Acyl carrier protein + CO2  (cytosol)
   Genes: WP_014452713.1 or WP_014452717.1

47. 3-oxoacyl-[acyl-carrier-protein] reductase (n-C14:0) (3OAR140), EC 2.3.1.86
   3-Oxotetradecanoyl-[acyl-carrier protein] + H+ + Nicotinamide adenine dinucleotide phosphate - reduced <=> (R)-3-Hydroxytetradecanoyl-[acyl-carrier protein] + Nicotinamide adenine dinucleotide phosphate  (cytosol)
   Genes: WP_041726218.1

48. Acyl-[acyl-carrier-protein] synthetase  (n-C10:0) (AACPS8), EC 6.2.1.20
   Acyl carrier protein + ATP + Decanoate (n-C10:0) => AMP + Decanoyl-ACP (n-C10:0ACP) + Diphosphate  (cytosol)

49. 3-oxoacyl-[acyl-carrier-protein] synthase (n-C12:0) (3OAS120), EC 2.3.1.86
   Decanoyl-ACP (n-C10:0ACP) + H+ + Malonyl-[acyl-carrier protein] => 3-Oxododecanoyl-[acyl-carrier protein] + Acyl carrier protein + CO2  (cytosol)
   Genes: WP_014452713.1 or WP_014452717.1

50. 3-oxoacyl-[acyl-carrier-protein] reductase (n-C12:0) (3OAR120), EC 2.3.1.86
   3-Oxododecanoyl-[acyl-carrier protein] + H+ + Nicotinamide adenine dinucleotide phosphate - reduced <=> (R)-3-Hydroxydodecanoyl-[acyl-carrier protein] + Nicotinamide adenine dinucleotide phosphate  (cytosol)
   Genes: WP_041726218.1

51. 3-hydroxyacyl-[acyl-carrier-protein] dehydratase (n-C12:0) (3HAD120), EC 4.2.1.59
   (R)-3-Hydroxydodecanoyl-[acyl-carrier protein] => H2O + Trans-Dodec-2-enoyl-[acyl-carrier protein]  (cytosol)
   Genes: WP_014452712.1 or WP_014453324.1

52. Enoyl-[acyl-carrier-protein] reductase (NADH) (n-C12:0) (EAR120x), EC 2.3.1.-
   H+ + Nicotinamide adenine dinucleotide - reduced + Trans-Dodec-2-enoyl-[acyl-carrier protein] => Dodecanoyl-ACP (n-C12:0ACP) + Nicotinamide adenine dinucleotide  (cytosol)

53. D-alanine-D-alanine ligase (reversible) (ALAALAr), EC 6.3.2.4
   2 D-Alanine + ATP <=> ADP + D-Alanyl-D-alanine + H+ + Phosphate  (cytosol)
   Genes: WP_014453700.1 or WP_014453867.1 or WP_014453953.1

54. UDP-N-acetylmuramoyl-L-alanyl-D-glutamyl-meso-2,6-diaminopimeloyl-D-alanyl-D-alanine synthetase (UGMDDS), EC 6.3.2.10
   D-Alanyl-D-alanine + ATP + UDP-N-acetylmuramoyl-L-alanyl-D-gamma-glutamyl-meso-2,6-diaminopimelate => ADP + H+ + Phosphate + UDP-N-acetylmuramoyl-L-alanyl-D-glutamyl-meso-2,6-diaminopimeloyl-D-alanyl-D-alanine  (cytosol)
   Genes: WP_014453707.1

55. Phospho-N-acetylmuramoyl-pentapeptide-transferase (meso-2,6-diaminopimelate) (PAPPT3), EC 2.7.8.13
   Undecaprenyl phosphate + UDP-N-acetylmuramoyl-L-alanyl-D-glutamyl-meso-2,6-diaminopimeloyl-D-alanyl-D-alanine => Undecaprenyl-diphospho-N-acetylmuramoyl-L-alanyl-D-glutamyl-meso-2,6-diaminopimeloyl-D-alanyl-D-alanine + UMP  (cytosol)
   Genes: WP_083836380.1

56. UDP-N-acetylglucosamine-N-acetylmuramyl-(pentapeptide)pyrophosphoryl-undecaprenol N-acetylglucosamine transferase (UAGPT3), EC 2.4.1.227
   UDP-N-acetyl-D-glucosamine + Undecaprenyl-diphospho-N-acetylmuramoyl-L-alanyl-D-glutamyl-meso-2,6-diaminopimeloyl-D-alanyl-D-alanine => H+ + Undecaprenyl-diphospho-N-acetylmuramoyl-(N-acetylglucosamine)-L-ala-D-glu-meso-2,6-diaminopimeloyl-D-ala-D-ala + UDP  (cytosol)
   Genes: WP_014453703.1

57. PBP substrate translocator (UAAGMDt)
   Undecaprenyl-diphospho-N-acetylmuramoyl-(N-acetylglucosamine)-L-ala-D-glu-meso-2,6-diaminopimeloyl-D-ala-D-ala [cytosol] <=> Undecaprenyl-diphospho-N-acetylmuramoyl-(N-acetylglucosamine)-L-ala-D-glu-meso-2,6-diaminopimeloyl-D-ala-D-ala [extracellular space]

58. Murein polymerizing transglycosylase 2 (three linked units) (MPTG2ex)
   Two linked disacharide pentapeptide murein units (uncrosslinked, middle of chain) + Undecaprenyl-diphospho-N-acetylmuramoyl-(N-acetylglucosamine)-L-ala-D-glu-meso-2,6-diaminopimeloyl-D-ala-D-ala => H+ + Three linked disacharide pentapeptide murein units (uncrosslinked, middle of chain) + Undecaprenyl diphosphate  (extracellular space)
   Genes: WP_014453598.1

59. Murein crosslinking transpeptidase 1A:(A2pm->D-ala) (periplasm) (MCTP2Aex)
   Three linked disacharide pentapeptide murein units (uncrosslinked, middle of chain) => 2 D-Alanine + Three disacharide linked murein units (pentapeptide crosslinked tetrapeptide (A2pm->D-ala) tetrapeptide corsslinked tetrapeptide (A2pm->D-ala)) (middle of chain)  (extracellular space)
   Genes: WP_014453598.1

60. Undecaprenyl-diphosphatase (periplasm) (UDCPDPex)
   H2O + Undecaprenyl diphosphate => H+ + Phosphate + Undecaprenyl phosphate  (extracellular space)
   Genes: WP_083836370.1

61. Murein polymerizing transglycosylase (MPTGex)
   2 Undecaprenyl-diphospho-N-acetylmuramoyl-(N-acetylglucosamine)-L-ala-D-glu-meso-2,6-diaminopimeloyl-D-ala-D-ala => 2 H+ + Two linked disacharide pentapeptide murein units (uncrosslinked, middle of chain) + 2 Undecaprenyl diphosphate  (extracellular space)
   Genes: WP_014453598.1

62. Murein crosslinking transpeptidase 1A:(A2pm->D-ala) (periplasm) (MCTP1Aex)
   Two linked disacharide pentapeptide murein units (uncrosslinked, middle of chain) => D-Alanine + Two disacharide linked murein units, pentapeptide crosslinked tetrapeptide (A2pm->D-ala) (middle of chain)  (extracellular space)
   Genes: WP_014453598.1

63. Murein crosslinking transpeptidase 1B:(A2pm->A2pm) (periplasm) (MCTP1Bex)
   Two linked disacharide pentapeptide murein units (uncrosslinked, middle of chain) => D-Alanyl-D-alanine + Two disacharide linked murein units, pentapeptide corsslinked tripeptide (A2pm->A2pm) (middle of chain)  (extracellular space)
   Genes: WP_014453598.1

64. Fatty-acid-CoA thioesterase (decanoate) (FACOAE100), EC 3.1.2.2
   Decanoyl-CoA (n-C10:0CoA) + H2O => Coenzyme A + Decanoate (n-C10:0) + H+  (cytosol)

65. Fatty-acid-CoA thioesterase (tetradecanoate) (FACOAE140), EC 3.1.2.2
   H2O + Tetradecanoyl-CoA (n-C14:0CoA) => Coenzyme A + H+ + Tetradecanoate (n-C14:0)  (cytosol)

66. Fatty-acid-CoA thioesterase (octadecanoate) (FACOAE180), EC 3.1.2.2
   H2O + Stearoyl-CoA (n-C18:0CoA) => Coenzyme A + H+ + Octadecanoate (n-C18:0)  (cytosol)

67. Fatty-acid-CoA ligase (tetradecenoate transport via vectoral Co-A coupling) (FACOAL141t2pp)
   ATP [cytosol] + Coenzyme A [cytosol] + H+ [periplasm] + Tetradecenoate (n-C14:1) [periplasm] => AMP [cytosol] + H+ [cytosol] + Diphosphate [cytosol] + Tetradecenoyl-CoA (n-C14:1CoA) [cytosol]

68. Fatty-acid-CoA thioesterase (tetradecenoate) (FACOAE141)
   H2O + Tetradecenoyl-CoA (n-C14:1CoA) => Coenzyme A + H+ + Tetradecenoate (n-C14:1)  (cytosol)

69. Fatty-acid-CoA ligase (hexadecanoate transport via vectoral Co-A coupling) (FACOAL160t2pp)
   ATP [cytosol] + Coenzyme A [cytosol] + H+ [periplasm] + Hexadecanoate (n-C16:0) [periplasm] => AMP [cytosol] + H+ [cytosol] + Palmitoyl-CoA (n-C16:0CoA) [cytosol] + Diphosphate [cytosol]

70. Fatty-acid-CoA ligase (hexadecenoate transport via vectoral Co-A coupling) (FACOAL161t2pp)
   ATP [cytosol] + Coenzyme A [cytosol] + H+ [periplasm] + Hexadecenoate (n-C16:1) [periplasm] => AMP [cytosol] + H+ [cytosol] + Hexadecenoyl-CoA (n-C16:1CoA) [cytosol] + Diphosphate [cytosol]

71. Fatty-acid-CoA thioesterase (hexadecenoate) (FACOAE161)
   H2O + Hexadecenoyl-CoA (n-C16:1CoA) => Coenzyme A + H+ + Hexadecenoate (n-C16:1)  (cytosol)

72. Fatty-acid-CoA ligase (octadecenoate transport via vectoral Co-A coupling) (FACOAL181t2pp)
   ATP [cytosol] + Coenzyme A [cytosol] + H+ [periplasm] + Octadecenoate (n-C18:1) [periplasm] => AMP [cytosol] + H+ [cytosol] + Octadecenoyl-CoA (n-C18:1CoA) [cytosol] + Diphosphate [cytosol]

73. Glucosamine-1-phosphate N-acetyltransferase (G1PACT), EC 2.3.1.157
   Acetyl-CoA + D-Glucosamine 1-phosphate => N-Acetyl-D-glucosamine 1-phosphate + Coenzyme A + H+  (cytosol)
   Genes: WP_083836399.1

74. UDP-N-acetylglucosamine diphosphorylase (UAGDP), EC 2.7.7.23
   N-Acetyl-D-glucosamine 1-phosphate + H+ + UTP => Diphosphate + UDP-N-acetyl-D-glucosamine  (cytosol)
   Genes: WP_083836399.1

75. UDP-N-acetylglucosamine 1-carboxyvinyltransferase (UAGCVT), EC 2.5.1.7
   Phosphoenolpyruvate + UDP-N-acetyl-D-glucosamine => Phosphate + UDP-N-acetyl-3-O-(1-carboxyvinyl)-D-glucosamine  (cytosol)
   Genes: WP_014453278.1

76. UDP-N-acetylenolpyruvoylglucosamine reductase (UAPGR), EC 1.3.1.98
   H+ + Nicotinamide adenine dinucleotide phosphate - reduced + UDP-N-acetyl-3-O-(1-carboxyvinyl)-D-glucosamine => Nicotinamide adenine dinucleotide phosphate + UDP-N-acetylmuramate  (cytosol)
   Genes: WP_014453701.1

77. UDP-N-acetylmuramoyl-L-alanine synthetase (UAMAS), EC 6.3.2.8
   L-Alanine + ATP + UDP-N-acetylmuramate => ADP + H+ + Phosphate + UDP-N-acetylmuramoyl-L-alanine  (cytosol)
   Genes: WP_014453702.1

78. UDP-N-acetylmuramoyl-L-alanyl-D-glutamate synthetase (UAMAGS), EC 6.3.2.9
   ATP + D-Glutamate + UDP-N-acetylmuramoyl-L-alanine => ADP + H+ + Phosphate + UDP-N-acetylmuramoyl-L-alanyl-D-glutamate  (cytosol)
   Genes: WP_014453705.1

79. UDP-N-acetylmuramoyl-L-alanyl-D-glutamyl-meso-2,6-diaminopimelate synthetase (UAAGDS), EC 6.3.2.13
   Meso-2,6-Diaminoheptanedioate + ATP + UDP-N-acetylmuramoyl-L-alanyl-D-glutamate => ADP + H+ + Phosphate + UDP-N-acetylmuramoyl-L-alanyl-D-gamma-glutamyl-meso-2,6-diaminopimelate  (cytosol)
   Genes: WP_014452861.1 or WP_014453708.1

80. UTP-glucose-1-phosphate uridylyltransferase (irreversible) (GALUi), EC 2.7.7.9
   D-Glucose 1-phosphate + H+ + UTP => Diphosphate + UDPglucose  (cytosol)
   Genes: WP_014453078.1

81. UDPglucose 6-dehydrogenase (UDPGD), EC 1.1.1.22
   H2O + 2 Nicotinamide adenine dinucleotide + UDPglucose => 3 H+ + 2 Nicotinamide adenine dinucleotide - reduced + UDP-D-glucuronate  (cytosol)
   Genes: WP_014453286.1

82. Glutamine-fructose-6-phosphate transaminase (GF6PTA), EC 2.6.1.16
   D-Fructose 6-phosphate + L-Glutamine => D-Glucosamine 6-phosphate + L-Glutamate  (cytosol)
   Genes: WP_014453108.1 or WP_041726013.1

83. Phosphoglucosamine mutase (PGAMT), EC 5.4.2.10
   D-Glucosamine 1-phosphate <=> D-Glucosamine 6-phosphate  (cytosol)
   Genes: WP_014453109.1

84. Glutamate racemase (GLUR), EC 5.1.1.3
   D-Glutamate <=> L-Glutamate  (cytosol)
   Genes: WP_014453740.1

85. Myo-inositol 1-phosphatase (MI1PP), EC 3.1.3.25
   H2O + 1D-myo-Inositol 1-phosphate => Myo-Inositol + Phosphate  (cytosol)
   Genes: WP_014453895.1

86. Undecaprenyl-diphosphatase (UDCPDP)
   H2O + Undecaprenyl diphosphate => H+ + Phosphate + Undecaprenyl phosphate  (cytosol)
   Genes: WP_014452678.1 or WP_083836370.1